Taurine biosynthesis in Sinocyclocheilus anshuiensis

Class: Organosulfur biosynthesis. Proteins placed by automatic annotation (unreviewed entries).

Sub-pathway: hypotaurine from L-cysteine
Step 1 of 2: cysteine dioxygenase (EC 1.13.11.20). Genes: ENSSANG00000029185.1 (A0A671PGZ8), cdo1 (A0A671R290)
  L-cysteine + O2 = 3-sulfino-L-alanine + H(+) [RHEA:20441]
